# Biosynthesis of various plant secondary metabolites - Kwoniella shandongensis
KEGG pathway ksn00999
Organism: Kwoniella shandongensis (Eukaryotes > Fungi > Basidiomycetes > Tremellomycetes)
Genes are placed on KEGG's reference pathway by orthology. The organism may not use every step.
Only part of this genome's gene assignments is listed here.
Class: Metabolism > Biosynthesis of other secondary metabolites

[Reactions]
L-Methionine => S-Adenosyl-L-methionine. Orthophosphate + Diphosphate + S-Adenosyl-L-methionine <=> ATP + L-Methionine + H2O (R00177, EC 2.5.1.6). Catalysed by S-adenosylmethionine synthetase: CI109_100272 (43587183), CI109_107249 (43587832).
cis-beta-D-Glucosyl-2-hydroxycinnamate => cis-2-Hydroxycinnamate. cis-beta-D-Glucosyl-2-hydroxycinnamate + H2O <=> cis-2-Hydroxycinnamate + D-Glucose (R04998, EC 3.2.1.21). Catalysed by beta-glucosidase: CI109_107414 (43589954); beta-glucosidase: CI109_103625 (43585984), CI109_104964 (43591970).
